One subsystem of AGORA2 Comamonas terrigena FDAARGOS 394 pRIID 98, a genome-scale metabolic model of Comamonas terrigena FDAARGOS 394 pRIID 98, version 2.01: 124 reactions and 36 genes (part 1 of 2).

- 2-methylpropionyl-ACP,isobutyryl-ACP + proton + Malonyl-[acyl-carrier protein] → 4-methyl-3-oxo-pentanoyl-ACP + acyl carrier protein + Carbon dioxide in the cytosol. 2-methylpropionyl-ACPmalonyl-[acyl-carrier-protein] C-acyltransferase (decarboxylating) (EC 2.3.1.41), encoded by (CRM82_RS20020 or CRM82_RS00525) and CRM82_RS20040.
- 4-methyl-3-oxo-pentanoyl-ACP + proton + Nicotinamide adenine dinucleotide phosphate - reduced ⇌ 4-methyl-3-hydroxy-pentanoyl-ACP + Nicotinamide adenine dinucleotide phosphate in the cytosol. 4-methyl-3-oxo-pentanoyl-ACPNADP+ oxidoreductase (EC 1.1.1.100), encoded by CRM82_RS15745 or CRM82_RS11790 or CRM82_RS18825 or CRM82_RS16150 or CRM82_RS07205 or CRM82_RS03410 or CRM82_RS03350 or CRM82_RS14535 or CRM82_RS20030.
- acyl carrier protein + ATP + laurate → AMP + Dodecanoyl-ACP (n-C12:0ACP) + Diphosphate in the cytosol. acyl-[acyl-carrier-protein] synthetase  (n-C12:0) (EC 6.2.1.20), no gene assigned.
- Dodecanoyl-ACP (n-C12:0ACP) + proton + Malonyl-[acyl-carrier protein] → 3-Oxotetradecanoyl-[acyl-carrier protein] + acyl carrier protein + Carbon dioxide in the cytosol. 3-oxoacyl-[acyl-carrier-protein] synthase (n-C14:0) (EC 2.3.1.41), encoded by ((CRM82_RS20020 or CRM82_RS00525) and CRM82_RS20040) or CRM82_RS00350.
- 3-Oxotetradecanoyl-[acyl-carrier protein] + proton + Nicotinamide adenine dinucleotide phosphate - reduced ⇌ (R)-3-Hydroxytetradecanoyl-[acyl-carrier protein] + Nicotinamide adenine dinucleotide phosphate in the cytosol. 3-oxoacyl-[acyl-carrier-protein] reductase (n-C14:0) (EC 1.1.1.100), encoded by CRM82_RS15745 or CRM82_RS07205 or CRM82_RS18825 or CRM82_RS16150 or CRM82_RS11790 or CRM82_RS03410 or CRM82_RS03350 or CRM82_RS14535 or CRM82_RS20030.
- 3-methylbutanoyl-ACP,isovaleryl-ACP + proton + Malonyl-[acyl-carrier protein] → 5-methyl-3-oxo-hexanoyl-ACP + acyl carrier protein + Carbon dioxide in the cytosol. 3-methylbutanoyl-ACPmalonyl-[acyl-carrier-protein] C-acyltransferase (decarboxylating) (EC 2.3.1.41), encoded by CRM82_RS20040 and (CRM82_RS20020 or CRM82_RS00525).
- 5-methyl-3-oxo-hexanoyl-ACP + proton + Nicotinamide adenine dinucleotide phosphate - reduced ⇌ 5-methyl-3-hydroxy-hexanoyl-ACP + Nicotinamide adenine dinucleotide phosphate in the cytosol. 5-methyl-3-oxo-hexanoyl-ACPNADP+ oxidoreductase (EC 1.1.1.100), encoded by CRM82_RS20030 or CRM82_RS14535 or CRM82_RS03350 or CRM82_RS18825 or CRM82_RS16150 or CRM82_RS07205 or CRM82_RS11790 or CRM82_RS03410 or CRM82_RS15745.
- 5-methyl-3-hydroxy-hexanoyl-ACP → 5-methyl-trans-hex-2-enoyl-ACP + Water in the cytosol. 5-methyl-3-hydroxy-hexanoyl-ACP hydro-lyase (EC 4.2.1.59), no gene assigned.
- 5-methyl-trans-hex-2-enoyl-ACP + proton + Nicotinamide adenine dinucleotide - reduced → 5-methyl-hexanoyl-ACP + Nicotinamide adenine dinucleotide in the cytosol. 5-methyl-trans-hex-2-enoyl-ACPNAD+ oxidoreductase (A-specific) (EC 1.3.1.9), encoded by CRM82_RS00705 or CRM82_RS11180.
- 5-methyl-hexanoyl-ACP + proton + Malonyl-[acyl-carrier protein] → 7-methyl-3-oxo-octanoyl-ACP + acyl carrier protein + Carbon dioxide in the cytosol. 5-methyl-hexanoyl-ACPmalonyl-[acyl-carrier-protein] C-acyltransferase (decarboxylating) (EC 2.3.1.41), encoded by (CRM82_RS00525 or CRM82_RS20020) and CRM82_RS20040.
- 7-methyl-3-oxo-octanoyl-ACP + proton + Nicotinamide adenine dinucleotide phosphate - reduced ⇌ 7-methyl-3-hydroxy-octanoyl-ACP + Nicotinamide adenine dinucleotide phosphate in the cytosol. 7-methyl-3-oxo-octanoyl-ACPNADP+ oxidoreductase (EC 1.1.1.100), encoded by CRM82_RS20030 or CRM82_RS14535 or CRM82_RS03410 or CRM82_RS11790 or CRM82_RS18825 or CRM82_RS16150 or CRM82_RS07205 or CRM82_RS15745 or CRM82_RS03350.
- 7-methyl-3-hydroxy-octanoyl-ACP → 7-methyl-trans-oct-2-enoyl-ACP + Water in the cytosol. 7-methyl-3-hydroxy-octanoyl-ACP hydro-lyase (EC 4.2.1.59), no gene assigned.
- 7-methyl-trans-oct-2-enoyl-ACP + proton + Nicotinamide adenine dinucleotide - reduced → 7-methyl-octanoyl-ACP + Nicotinamide adenine dinucleotide in the cytosol. 7-methyl-trans-oct-2-enoyl-ACPNAD+ oxidoreductase (A-specific) (EC 1.3.1.9), encoded by CRM82_RS11180 or CRM82_RS00705.
- 7-methyl-octanoyl-ACP + proton + Malonyl-[acyl-carrier protein] → 9-methyl-3-oxo-decanoyl-ACP + acyl carrier protein + Carbon dioxide in the cytosol. 7-methyl-octanoyl-ACPmalonyl-[acyl-carrier-protein] C-acyltransferase (decarboxylating) (EC 2.3.1.41), encoded by (CRM82_RS20020 or CRM82_RS00525) and CRM82_RS20040.
- 9-methyl-3-oxo-decanoyl-ACP + proton + Nicotinamide adenine dinucleotide phosphate - reduced ⇌ 9-methyl-3-hydroxy-decanoyl-ACP + Nicotinamide adenine dinucleotide phosphate in the cytosol. 9-methyl-3-oxo-decanoyl-ACPNADP+ oxidoreductase (EC 1.1.1.100), encoded by CRM82_RS20030 or CRM82_RS14535 or CRM82_RS03350 or CRM82_RS15745 or CRM82_RS03410 or CRM82_RS18825 or CRM82_RS16150 or CRM82_RS11790 or CRM82_RS07205.
- 9-methyl-3-hydroxy-decanoyl-ACP → 9-methyl-trans-dec-2-enoyl-ACP + Water in the cytosol. 9-methyl-3-hydroxy-decanoyl-ACP hydro-lyase (EC 4.2.1.59), no gene assigned.
- 9-methyl-trans-dec-2-enoyl-ACP + proton + Nicotinamide adenine dinucleotide - reduced → 9-methyl-decanoyl-ACP + Nicotinamide adenine dinucleotide in the cytosol. 9-methyl-trans-dec-2-enoyl-ACPNAD+ oxidoreductase (A-specific) (EC 1.3.1.9), encoded by CRM82_RS11180 or CRM82_RS00705.
- 9-methyl-decanoyl-ACP + proton + Malonyl-[acyl-carrier protein] → 11-methyl-3-oxo-dodecanoyl-ACP + acyl carrier protein + Carbon dioxide in the cytosol. 9-methyl-decanoyl-ACPmalonyl-[acyl-carrier-protein] C-acyltransferase (decarboxylating) (EC 2.3.1.41), encoded by CRM82_RS20040 and (CRM82_RS20020 or CRM82_RS00525).
- 11-methyl-3-oxo-dodecanoyl-ACP + proton + Nicotinamide adenine dinucleotide phosphate - reduced ⇌ 11-methyl-3-hydroxy-dodecanoyl-ACP + Nicotinamide adenine dinucleotide phosphate in the cytosol. 11-methyl-3-oxo-dodecanoyl-ACPNADP+ oxidoreductase (EC 1.1.1.100), encoded by CRM82_RS03410 or CRM82_RS07205 or CRM82_RS18825 or CRM82_RS16150 or CRM82_RS11790 or CRM82_RS15745 or CRM82_RS03350 or CRM82_RS14535 or CRM82_RS20030.
- 11-methyl-3-hydroxy-dodecanoyl-ACP → 11-methyl-trans-dodec-2-enoyl-ACP + Water in the cytosol. 11-methyl-3-hydroxy-dodecanoyl-ACP hydro-lyase (EC 4.2.1.59), no gene assigned.
- 11-methyl-trans-dodec-2-enoyl-ACP + proton + Nicotinamide adenine dinucleotide - reduced → 11-methyl-dodecanoyl-ACP + Nicotinamide adenine dinucleotide in the cytosol. 11-methyl-trans-dodec-2-enoyl-ACPNAD+ oxidoreductase (A-specific) (EC 1.3.1.9), encoded by CRM82_RS00705 or CRM82_RS11180.
- 11-methyl-dodecanoyl-ACP + proton + Malonyl-[acyl-carrier protein] → 13-methyl-3-oxo-tetra-decanoyl-ACP + acyl carrier protein + Carbon dioxide in the cytosol. 11-methyl-dodecanoyl-ACPmalonyl-[acyl-carrier-protein] C-acyltransferase (decarboxylating) (EC 2.3.1.41), encoded by (CRM82_RS20020 or CRM82_RS00525) and CRM82_RS20040.
- 13-methyl-3-oxo-tetra-decanoyl-ACP + proton + Nicotinamide adenine dinucleotide phosphate - reduced ⇌ 13-methyl-3-hydroxy-tetra-decanoyl-ACP + Nicotinamide adenine dinucleotide phosphate in the cytosol. 13-methyl-3-oxo-tetra-decanoyl-ACPNADP+ oxidoreductase (EC 1.1.1.100), encoded by CRM82_RS03350 or CRM82_RS18825 or CRM82_RS16150 or CRM82_RS07205 or CRM82_RS11790 or CRM82_RS03410 or CRM82_RS15745 or CRM82_RS20030 or CRM82_RS14535.
- 13-methyl-3-hydroxy-tetra-decanoyl-ACP → 13-methyl-trans-tetra-dec-2-enoyl-ACP + Water in the cytosol. 13-methyl-3-hydroxy-tetra-decanoyl-ACP hydro-lyase (EC 4.2.1.59), no gene assigned.
- 13-methyl-trans-tetra-dec-2-enoyl-ACP + proton + Nicotinamide adenine dinucleotide - reduced → 13-methyl-tetra-decanoyl-ACP + Nicotinamide adenine dinucleotide in the cytosol. 13-methyl-trans-tetra-dec-2-enoyl-ACPNAD+ oxidoreductase (A-specific) (EC 1.3.1.9), encoded by CRM82_RS11180 or CRM82_RS00705.
- 13-methyl-tetra-decanoyl-ACP + proton + Malonyl-[acyl-carrier protein] → 15-methyl-3-oxo-hexa-decanoyl-ACP + acyl carrier protein + Carbon dioxide in the cytosol. 13-methyl-tetra-decanoyl-ACPmalonyl-[acyl-carrier-protein] C-acyltransferase (decarboxylating) (EC 2.3.1.41), encoded by CRM82_RS20040 and (CRM82_RS20020 or CRM82_RS00525).
- 15-methyl-3-oxo-hexa-decanoyl-ACP + proton + Nicotinamide adenine dinucleotide phosphate - reduced ⇌ 15-methyl-3-hydroxy-hexa-decanoyl-ACP + Nicotinamide adenine dinucleotide phosphate in the cytosol. 15-methyl-3-oxo-hexa-decanoyl-ACPNADP+ oxidoreductase (EC 1.1.1.100), encoded by CRM82_RS03410 or CRM82_RS18825 or CRM82_RS16150 or CRM82_RS11790 or CRM82_RS07205 or CRM82_RS15745 or CRM82_RS03350 or CRM82_RS20030 or CRM82_RS14535.
- 15-methyl-3-hydroxy-hexa-decanoyl-ACP → 15-methyl-trans-hexa-dec-2-enoyl-ACP + Water in the cytosol. 15-methyl-3-hydroxy-hexa-decanoyl-ACP hydro-lyase (EC 4.2.1.59), no gene assigned.
- 15-methyl-trans-hexa-dec-2-enoyl-ACP + proton + Nicotinamide adenine dinucleotide - reduced → 15-methyl-hexa-decanoyl-ACP + Nicotinamide adenine dinucleotide in the cytosol. 15-methyl-trans-hexa-dec-2-enoyl-ACPNAD+ oxidoreductase (A-specific) (EC 1.3.1.9), encoded by CRM82_RS11180 or CRM82_RS00705.
- 2-methylbutanoyl-ACP,2-methylbutyryl-ACP + proton + Malonyl-[acyl-carrier protein] → 4-methyl-3-oxo-hexanoyl-ACP + acyl carrier protein + Carbon dioxide in the cytosol. 4-methyl-3-oxo-hexanoyl-ACPmalonyl-[acyl-carrier-protein] C-acyltransferase (decarboxylating) (EC 2.3.1.41), encoded by (CRM82_RS00525 or CRM82_RS20020) and CRM82_RS20040.
- 4-methyl-3-oxo-hexanoyl-ACP + proton + Nicotinamide adenine dinucleotide phosphate - reduced ⇌ 4-methyl-3-hydroxy-hexanoyl-ACP + Nicotinamide adenine dinucleotide phosphate in the cytosol. 4-methyl-3-oxo-hexanoyl-ACPNADP+ oxidoreductase (EC 1.1.1.100), encoded by CRM82_RS14535 or CRM82_RS20030 or CRM82_RS03410 or CRM82_RS07205 or CRM82_RS18825 or CRM82_RS16150 or CRM82_RS11790 or CRM82_RS15745 or CRM82_RS03350.
- 4-methyl-3-hydroxy-hexanoyl-ACP → 4-methyl-trans-hex-2-enoyl-ACP + Water in the cytosol. 4-methyl-3-hydroxy-hexanoyl-ACP hydro-lyase (EC 4.2.1.59), no gene assigned.
- 4-methyl-trans-hex-2-enoyl-ACP + proton + Nicotinamide adenine dinucleotide - reduced → 4-methyl-hexanoyl-ACP + Nicotinamide adenine dinucleotide in the cytosol. 4-methyl-trans-hex-2-enoyl-ACPNAD+ oxidoreductase (A-specific) (EC 1.3.1.9), encoded by CRM82_RS00705 or CRM82_RS11180.
- 4-methyl-hexanoyl-ACP + proton + Malonyl-[acyl-carrier protein] → 6-methyl-3-oxo-octanoyl-ACP + acyl carrier protein + Carbon dioxide in the cytosol. 4-methyl-hexanoyl-ACPmalonyl-[acyl-carrier-protein] C-acyltransferase (decarboxylating) (EC 2.3.1.41), encoded by (CRM82_RS00525 or CRM82_RS20020) and CRM82_RS20040.
- 6-methyl-3-oxo-octanoyl-ACP + proton + Nicotinamide adenine dinucleotide phosphate - reduced ⇌ 6-methyl-3-hydroxy-octanoyl-ACP + Nicotinamide adenine dinucleotide phosphate in the cytosol. 6-methyl-3-oxo-octanoyl-ACPNADP+ oxidoreductase (EC 1.1.1.100), encoded by CRM82_RS03350 or CRM82_RS18825 or CRM82_RS11790 or CRM82_RS16150 or CRM82_RS07205 or CRM82_RS03410 or CRM82_RS15745 or CRM82_RS20030 or CRM82_RS14535.
- 6-methyl-3-hydroxy-octanoyl-ACP → 6-methyl-trans-oct-2-enoyl-ACP + Water in the cytosol. 6-methyl-3-hydroxy-octanoyl-ACP hydro-lyase (EC 4.2.1.59), no gene assigned.
- 6-methyl-trans-oct-2-enoyl-ACP + proton + Nicotinamide adenine dinucleotide - reduced → 6-methyl-octanoyl-ACP + Nicotinamide adenine dinucleotide in the cytosol. 6-methyl-trans-oct-2-enoyl-ACPNAD+ oxidoreductase (A-specific) (EC 1.3.1.9), encoded by CRM82_RS00705 or CRM82_RS11180.
- 6-methyl-octanoyl-ACP + proton + Malonyl-[acyl-carrier protein] → 8-methyl-3-oxo-decanoyl-ACP + acyl carrier protein + Carbon dioxide in the cytosol. 6-methyl-octanoyl-ACPmalonyl-[acyl-carrier-protein] C-acyltransferase (decarboxylating) (EC 2.3.1.41), encoded by CRM82_RS20040 and (CRM82_RS20020 or CRM82_RS00525).
- 8-methyl-3-oxo-decanoyl-ACP + proton + Nicotinamide adenine dinucleotide phosphate - reduced ⇌ 8-methyl-3-hydroxy-decanoyl-ACP + Nicotinamide adenine dinucleotide phosphate in the cytosol. 8-methyl-3-oxo-decanoyl-ACPNADP+ oxidoreductase (EC 1.1.1.100), encoded by CRM82_RS15745 or CRM82_RS03410 or CRM82_RS07205 or CRM82_RS18825 or CRM82_RS16150 or CRM82_RS11790 or CRM82_RS03350 or CRM82_RS20030 or CRM82_RS14535.
- 8-methyl-3-hydroxy-decanoyl-ACP → 8-methyl-trans-dec-2-enoyl-ACP + Water in the cytosol. 8-methyl-3-hydroxy-decanoyl-ACP hydro-lyase (EC 4.2.1.59), no gene assigned.
- 8-methyl-trans-dec-2-enoyl-ACP + proton + Nicotinamide adenine dinucleotide - reduced → 8-methyl-decanoyl-ACP + Nicotinamide adenine dinucleotide in the cytosol. 8-methyl-trans-dec-2-enoyl-ACPNAD+ oxidoreductase (A-specific) (EC 1.3.1.9), encoded by CRM82_RS00705 or CRM82_RS11180.
- 8-methyl-decanoyl-ACP + proton + Malonyl-[acyl-carrier protein] → 10-methyl-3-oxo-dodecanoyl-ACP + acyl carrier protein + Carbon dioxide in the cytosol. 8-methyl-decanoyl-ACPmalonyl-[acyl-carrier-protein] C-acyltransferase (decarboxylating) (EC 2.3.1.41), encoded by (CRM82_RS00525 or CRM82_RS20020) and CRM82_RS20040.
- 10-methyl-3-oxo-dodecanoyl-ACP + proton + Nicotinamide adenine dinucleotide phosphate - reduced ⇌ 10-methyl-3-hydroxy-dodecanoyl-ACP + Nicotinamide adenine dinucleotide phosphate in the cytosol. 10-methyl-3-oxo-dodecanoyl-ACPNADP+ oxidoreductase (EC 1.1.1.100), encoded by CRM82_RS03350 or CRM82_RS15745 or CRM82_RS18825 or CRM82_RS16150 or CRM82_RS11790 or CRM82_RS07205 or CRM82_RS03410 or CRM82_RS14535 or CRM82_RS20030.
- 10-methyl-3-hydroxy-dodecanoyl-ACP → 10-methyl-trans-dodec-2-enoyl-ACP + Water in the cytosol. 10-methyl-3-hydroxy-dodecanoyl-ACP hydro-lyase (EC 4.2.1.59), no gene assigned.
- 10-methyl-trans-dodec-2-enoyl-ACP + proton + Nicotinamide adenine dinucleotide - reduced → 10-methyl-dodecanoyl-ACP + Nicotinamide adenine dinucleotide in the cytosol. 10-methyl-trans-dodec-2-enoyl-ACPNAD+ oxidoreductase (A-specific) (EC 1.3.1.9), encoded by CRM82_RS11180 or CRM82_RS00705.
- 10-methyl-dodecanoyl-ACP + proton + Malonyl-[acyl-carrier protein] → 12-methyl-3-oxo-tetra-decanoyl-ACP + acyl carrier protein + Carbon dioxide in the cytosol. 10-methyl-dodecanoyl-ACPmalonyl-[acyl-carrier-protein] C-acyltransferase (decarboxylating) (EC 2.3.1.41), encoded by (CRM82_RS20020 or CRM82_RS00525) and CRM82_RS20040.
- 12-methyl-3-oxo-tetra-decanoyl-ACP + proton + Nicotinamide adenine dinucleotide phosphate - reduced ⇌ 12-methyl-3-hydroxy-tetra-decanoyl-ACP + Nicotinamide adenine dinucleotide phosphate in the cytosol. 12-methyl-3-oxo-tetra-decanoyl-ACPNADP+ oxidoreductase (EC 1.1.1.100), encoded by CRM82_RS20030 or CRM82_RS14535 or CRM82_RS03410 or CRM82_RS18825 or CRM82_RS16150 or CRM82_RS07205 or CRM82_RS11790 or CRM82_RS15745 or CRM82_RS03350.
- 12-methyl-3-hydroxy-tetra-decanoyl-ACP → 12-methyl-trans-tetra-dec-2-enoyl-ACP + Water in the cytosol. 12-methyl-3-hydroxy-tetra-decanoyl-ACP hydro-lyase (EC 4.2.1.59), no gene assigned.
- 12-methyl-trans-tetra-dec-2-enoyl-ACP + proton + Nicotinamide adenine dinucleotide - reduced → 12-methyl-tetra-decanoyl-ACP + Nicotinamide adenine dinucleotide in the cytosol. 12-methyl-trans-tetra-dec-2-enoyl-ACPNAD+ oxidoreductase (A-specific) (EC 1.3.1.9), encoded by CRM82_RS00705 or CRM82_RS11180.
- 12-methyl-tetra-decanoyl-ACP + proton + Malonyl-[acyl-carrier protein] → 14-methyl-3-oxo-hexa-decanoyl-ACP + acyl carrier protein + Carbon dioxide in the cytosol. 12-methyl-tetra-decanoyl-ACPmalonyl-[acyl-carrier-protein] C-acyltransferase (decarboxylating) (EC 2.3.1.41), encoded by (CRM82_RS20020 or CRM82_RS00525) and CRM82_RS20040.
- 14-methyl-3-oxo-hexa-decanoyl-ACP + proton + Nicotinamide adenine dinucleotide phosphate - reduced ⇌ 14-methyl-3-hydroxy-hexa-decanoyl-ACP + Nicotinamide adenine dinucleotide phosphate in the cytosol. 14-methyl-3-oxo-hexa-decanoyl-ACPNADP+ oxidoreductase (EC 1.1.1.100), encoded by CRM82_RS20030 or CRM82_RS14535 or CRM82_RS03410 or CRM82_RS18825 or CRM82_RS16150 or CRM82_RS07205 or CRM82_RS11790 or CRM82_RS15745 or CRM82_RS03350.
- 14-methyl-3-hydroxy-hexa-decanoyl-ACP → 14-methyl-trans-hexa-dec-2-enoyl-ACP + Water in the cytosol. 14-methyl-3-hydroxy-hexa-decanoyl-ACP hydro-lyase (EC 4.2.1.59), no gene assigned.
- 14-methyl-trans-hexa-dec-2-enoyl-ACP + proton + Nicotinamide adenine dinucleotide - reduced → 14-methyl-hexa-decanoyl-ACP + Nicotinamide adenine dinucleotide in the cytosol. 14-methyl-trans-hexa-dec-2-enoyl-ACPNAD+ oxidoreductase (A-specific) (EC 1.3.1.9), encoded by CRM82_RS11180 or CRM82_RS00705.
- proton + Nicotinamide adenine dinucleotide - reduced + trans-Dec-2-enoyl-[acyl-carrier protein] → Decanoyl-ACP (n-C10:0ACP) + Nicotinamide adenine dinucleotide in the cytosol. enoyl-[acyl-carrier-protein] reductase (NADH) (n-C10:0) (EC 1.3.1.9), encoded by CRM82_RS00705 or CRM82_RS11180.
- Decanoyl-ACP (n-C10:0ACP) + proton + Malonyl-[acyl-carrier protein] → 3-Oxododecanoyl-[acyl-carrier protein] + acyl carrier protein + Carbon dioxide in the cytosol. 3-oxoacyl-[acyl-carrier-protein] synthase (n-C12:0) (EC 2.3.1.41), encoded by ((CRM82_RS20020 or CRM82_RS00525) and CRM82_RS20040) or CRM82_RS00350.
- 3-Oxododecanoyl-[acyl-carrier protein] + proton + Nicotinamide adenine dinucleotide phosphate - reduced ⇌ (R)-3-Hydroxydodecanoyl-[acyl-carrier protein] + Nicotinamide adenine dinucleotide phosphate in the cytosol. 3-oxoacyl-[acyl-carrier-protein] reductase (n-C12:0) (EC 1.1.1.100), encoded by CRM82_RS15745 or CRM82_RS03410 or CRM82_RS18825 or CRM82_RS16150 or CRM82_RS11790 or CRM82_RS07205 or CRM82_RS03350 or CRM82_RS14535 or CRM82_RS20030.
- 10-methyl-trans-undec-2-enoyl-ACP + proton + Nicotinamide adenine dinucleotide - reduced → 10-methyl-undecanoyl-ACP + Nicotinamide adenine dinucleotide in the cytosol. 10-methyl-trans-undec-2-enoyl-ACPNAD+ oxidoreductase (A-specific) (EC 1.3.1.9), encoded by CRM82_RS00705 or CRM82_RS11180.
- 10-methyl-undecanoyl-ACP + proton + Malonyl-[acyl-carrier protein] → 12-methyl-3-oxo-tridecanoyl-ACP + acyl carrier protein + Carbon dioxide in the cytosol. 10-methyl-undecanoyl-ACPmalonyl-[acyl-carrier-protein] C-acyltransferase (decarboxylating) (EC 2.3.1.41), encoded by CRM82_RS20040 and (CRM82_RS00525 or CRM82_RS20020).
- 12-methyl-3-oxo-tridecanoyl-ACP + proton + Nicotinamide adenine dinucleotide phosphate - reduced ⇌ 12-methyl-3-hydroxy-tridecanoyl-ACP + Nicotinamide adenine dinucleotide phosphate in the cytosol. 12-methyl-3-oxo-tridecanoyl-ACPNADP+ oxidoreductase (EC 1.1.1.100), encoded by CRM82_RS14535 or CRM82_RS20030 or CRM82_RS03350 or CRM82_RS15745 or CRM82_RS03410 or CRM82_RS16150 or CRM82_RS18825 or CRM82_RS11790 or CRM82_RS07205.
- proton + Nicotinamide adenine dinucleotide - reduced + trans-Dodec-2-enoyl-[acyl-carrier protein] → Dodecanoyl-ACP (n-C12:0ACP) + Nicotinamide adenine dinucleotide in the cytosol. enoyl-[acyl-carrier-protein] reductase (NADH) (n-C12:0) (EC 1.3.1.9), encoded by CRM82_RS11180 or CRM82_RS00705.
- 12-methyl-trans-tridec-2-enoyl-ACP + proton + Nicotinamide adenine dinucleotide - reduced → 12-methyl-tridecanoyl-ACP + Nicotinamide adenine dinucleotide in the cytosol. 12-methyl-trans-tridec-2-enoyl-ACPNAD+ oxidoreductase (A-specific) (EC 1.3.1.9), encoded by CRM82_RS00705 or CRM82_RS11180.
- 12-methyl-tridecanoyl-ACP + proton + Malonyl-[acyl-carrier protein] → 14-methyl-3-oxo-pentadecanoyl-ACP + acyl carrier protein + Carbon dioxide in the cytosol. 12-methyl-tridecanoyl-ACPmalonyl-[acyl-carrier-protein] C-acyltransferase (decarboxylating) (EC 2.3.1.41), encoded by (CRM82_RS00525 or CRM82_RS20020) and CRM82_RS20040.
- 14-methyl-3-oxo-pentadecanoyl-ACP + proton + Nicotinamide adenine dinucleotide phosphate - reduced ⇌ 14-methyl-3-hydroxy-pentadecanoyl-ACP + Nicotinamide adenine dinucleotide phosphate in the cytosol. 14-methyl-3-oxo-pentadecanoyl-ACPNADP+ oxidoreductase (EC 1.1.1.100), encoded by CRM82_RS16150 or CRM82_RS18825 or CRM82_RS11790 or CRM82_RS07205 or CRM82_RS03410 or CRM82_RS15745 or CRM82_RS03350 or CRM82_RS14535 or CRM82_RS20030.
- proton + Nicotinamide adenine dinucleotide - reduced + trans-Tetradec-2-enoyl-[acyl-carrier protein] → Myristoyl-ACP (n-C14:0ACP) + Nicotinamide adenine dinucleotide in the cytosol. enoyl-[acyl-carrier-protein] reductase (NADH) (n-C14:0) (EC 1.3.1.9), encoded by CRM82_RS11180 or CRM82_RS00705.

Subsystem: Fatty acid synthesis